Organism: Mus musculus (translated from human by orthology)
Modification: phosphorylation
Evidence: text mining, prediction, high-throughput screens or automatic expansion of pathway diagrams; not curated as such by hand; the effect may be indirect

Proteins and sites reported downstream:
1. Stat1: Ser727 [REACH; PMID 18957053]

Upstream protein: Rit1
Protein name: GTP-binding protein Rit1